Organism: Oryza sativa Japonica Group

Receptors in cell-cell communication lists:
MSBP1 (Membrane steroid-binding protein 1): listed by PlantPhoneDB; from orthologs

Ligand: Q5JKH9